Organism: Zostera marina
Source: MapMan bin assignment (PLAZA 5.0)

Genes assigned to this bin (6):
Zosma01g01620, Zosma03g17990, Zosma05g19510, Zosma04g10600, Zosma03g23690, Zosma03g05860

MapMan bin: Cell wall organisation > cell wall proteins > hydroxyproline-rich glycoprotein activities > arabinogalactan-protein activities > arabinogalactan protein glycosylation > hydroxyproline O-galactosyltransferase (GALT)
Identifier: 21.4.1.1.5.1
Parent bin: Cell wall organisation > cell wall proteins > hydroxyproline-rich glycoprotein activities > arabinogalactan-protein activities > arabinogalactan protein glycosylation
